Galactose metabolism in Herbinix luporum

Class: Carbohydrate metabolism. Proteins placed by automatic annotation (unreviewed entries).

Member: galactokinase (EC 2.7.1.6). Genes: galK (SD1D_0476, A0A0K8J3W5)
  alpha-D-galactose + ATP = alpha-D-galactose 1-phosphate + ADP + H(+) [RHEA:13553]
Member: UDP-glucose 4-epimerase (EC 5.1.3.2). Genes: galE (SD1D_0033, A0A0K8J1R0)
  UDP-alpha-D-glucose = UDP-alpha-D-galactose [RHEA:22168]
